Organism: Allosphingorhabdus lutea. Proteins placed by automatic annotation (unreviewed entries).

Other members. Genes: LPB140_00490 (A0A1L3J8Y4)

Pathway: nitrate reduction (assimilation) (nitrogen metabolism) in Allosphingorhabdus lutea.
